LPS lipid A biosynthesis in Altererythrobacter ishigakiensis

Class: Bacterial outer membrane biogenesis. Proteins placed by automatic annotation (unreviewed entries).

Member: UDP-N-acetylglucosamine diphosphorylase (EC 2.7.7.23); glucosamine-1-phosphate N-acetyltransferase (EC 2.3.1.157). Genes: glmU (JN10_2503, A0A562UMX7)
  N-acetyl-alpha-D-glucosamine 1-phosphate + UTP + H(+) = UDP-N-acetyl-alpha-D-glucosamine + diphosphate [RHEA:13509]
  alpha-D-glucosamine 1-phosphate + acetyl-CoA = N-acetyl-alpha-D-glucosamine 1-phosphate + CoA + H(+) [RHEA:13725]
